XMP biosynthesis via salvage pathway in Tumebacillus algifaecis

Class: Purine metabolism. Proteins placed by automatic annotation (unreviewed entries).

Sub-pathway: XMP from xanthine
Step 1 of 1: xanthine phosphoribosyltransferase (EC 2.4.2.22). Genes: xpt (CIG75_01305, A0A223CWT2)
  XMP + diphosphate = xanthine + 5-phospho-alpha-D-ribose 1-diphosphate [RHEA:10800]
